Organism: Phenylobacterium hankyongense. Proteins placed by automatic annotation (unreviewed entries).

Sub-pathway: GMP from XMP (L-Gln route)
Step 1 of 1: GMP synthase (glutamine-hydrolyzing) (EC 6.3.5.2). Genes: guaA (DJ021_16630, A0A328B1M2)
  XMP + L-glutamine + ATP + H2O = GMP + L-glutamate + AMP + diphosphate + 2 H(+) [RHEA:11680]

Pathway: GMP biosynthesis (purine metabolism) in Phenylobacterium hankyongense.
